PpGpp biosynthesis in Microbacterium caowuchunii

Class: Purine metabolism. Proteins placed by automatic annotation (unreviewed entries).

Sub-pathway: ppGpp from GTP
Step 1 of 2: GTP diphosphokinase (EC 2.7.6.5). Genes: F6B40_05890 (A0A5N0TJG0)
  GTP + ATP = guanosine 3'-diphosphate 5'-triphosphate + AMP [RHEA:22088]
